KLK1: predicted functional interactions
Reactome functional interaction network. Organism: Homo sapiens.

KLK1 has a predicted functional interaction (classifier score) with KLK3 (0.90), KLKB1 (0.89), PLAU (0.92), PROC (0.92), TMPRSS11F (0.91), TMPRSS4 (0.89).